Methylglyoxal degradation in Thalassotalea algicola

Class: Secondary metabolite metabolism. Proteins placed by automatic annotation (unreviewed entries).

Sub-pathway: (R)-lactate from methylglyoxal
Step 2 of 2: hydroxyacylglutathione hydrolase (EC 3.1.2.6). Genes: gloB (HII17_07890, A0A7Y0LBH9)
  an S-(2-hydroxyacyl)glutathione + H2O = a 2-hydroxy carboxylate + glutathione + H(+) [RHEA:21864]
